EMBL GEMs Saccharomonospora marina XMU15: Lipopolysaccharide Biosynthesis / Recycling
Organism: Saccharomonospora marina XMU15
4 reactions.
The model file names no subsystems; reactions are grouped by the subsystem or pathway that their identifiers have in BiGG, VMH, KEGG or MetaCyc, so a group may be only a fragment of its pathway.

reaction | equation | compartment | EC | gene rule | PMID
OGLT: Galactosyltransferase LPS O antigen biosynthesis | Undecaprenyl phosphate + UDPgalactose -> UMP + Undecaprenyl-diphosphate-galactose | cytosol | - | - | -
ORLT: Rhamnosyl transferase LPS O antigen biosynthesis | DTDP-L-rhamnose + Undecaprenyl-diphosphate-galactose -> DTDP + H+ + Undecaprenyl-diphosphate-galactose-rhamnose | cytosol | - | - | -
OMLT: Mannosyl transferase LPS O antigen biosynthesis | GDP-D-mannose + Undecaprenyl-diphosphate-galactose-rhamnose -> GDP + H+ + Undecaprenyl-diphosphate-galactose-rhamnose-mannose | cytosol | - | - | -
OALT: Abequosyl transferase LPS O antigen biosynthesis | Undecaprenyl-diphosphate-galactose-rhamnose-mannose + CDP-abequose -> CDP + H+ + Undecaprenyl diphosphate galactose-rhamnose-mannose-abequose | cytosol | - | - | -